Organism: Trypanosoma theileri. Proteins placed by automatic annotation (unreviewed entries).

Sub-pathway: S-methyl-5-thio-alpha-D-ribose 1-phosphate from S-methyl-5'-thioadenosine (phosphorylase route)
Step 1 of 1: S-methyl-5'-thioadenosine phosphorylase (EC 2.4.2.28). Genes: TM35_000381460 (A0A1X0NKF0)
  S-methyl-5'-thioadenosine + phosphate = 5-(methylsulfanyl)-alpha-D-ribose 1-phosphate + adenine [RHEA:11852]

Sub-pathway: L-methionine from S-methyl-5-thio-alpha-D-ribose 1-phosphate
Step 1 of 6: S-methyl-5-thioribose-1-phosphate isomerase (EC 5.3.1.23). Genes: TM35_000063210 (A0A1X0P2Y7)
  5-(methylsulfanyl)-alpha-D-ribose 1-phosphate = 5-(methylsulfanyl)-D-ribulose 1-phosphate [RHEA:19989]
Step 2 of 6: methylthioribulose 1-phosphate dehydratase (EC 4.2.1.109). Genes: TM35_000242450 (A0A1X0NQV1)
  5-(methylsulfanyl)-D-ribulose 1-phosphate = 5-methylsulfanyl-2,3-dioxopentyl phosphate + H2O [RHEA:15549]
Step 5 of 6: acireductone dioxygenase (Fe(2+)-requiring) (EC 1.13.11.54); acireductone dioxygenase (Ni(2+)-requiring) (EC 1.13.11.53). Genes: TM35_000142040 (A0A1X0NWZ5)
  1,2-dihydroxy-5-(methylsulfanyl)pent-1-en-3-one + O2 = 4-methylsulfanyl-2-oxobutanoate + formate + 2 H(+) [RHEA:24504]
  1,2-dihydroxy-5-(methylsulfanyl)pent-1-en-3-one + O2 = 3-(methylsulfanyl)propanoate + CO + formate + 2 H(+) [RHEA:14161]

Pathway: L-methionine biosynthesis via salvage pathway (amino-acid biosynthesis) in Trypanosoma theileri.
